Lipid metabolism > glycerolipid biosynthesis > phosphatidylethanolamine > mitochondrial phosphatidylserine decarboxylation pathway > membrane juxtaposition-dependent route > MICOS complex > component Mic60
Zostera marina, MapMan bin assignment (PLAZA 5.0)

Identifier: 5.2.4.3.2.1.1
Parent bin: Lipid metabolism > glycerolipid biosynthesis > phosphatidylethanolamine > mitochondrial phosphatidylserine decarboxylation pathway > membrane juxtaposition-dependent route > MICOS complex

Genes assigned to this bin (1):
- Zosma04g19830
